Organism: Fasciola gigantica. Proteins placed by automatic annotation (unreviewed entries).

Member: adrenodoxin-NADP(+) reductase (EC 1.18.1.6). Genes: FGIG_00527 (A0A504YRJ2)
  2 reduced [adrenodoxin] + NADP(+) + H(+) = 2 oxidized [adrenodoxin] + NADPH [RHEA:42312]

Pathway: cholesterol metabolism (steroid metabolism) in Fasciola gigantica.
